EMBL GEMs Sulfurospirillum arcachonense DSM 9755: Transport
Organism: Sulfurospirillum arcachonense DSM 9755
53 reactions and 54 genes.
The model file names no subsystems; reactions are grouped by the subsystem or pathway that their identifiers have in BiGG, VMH, KEGG or MetaCyc, so a group may be only a fragment of its pathway.

- H+ [extracellular space] + 2-Phosphoglycolate [extracellular space] ⇌ 2-Phosphoglycolate [cytosol] + H+ [cytosol]. 2 Phosphoglycolate transport inout via proton symport, no gene assigned.
- ATP [cytosol] + H2O [cytosol] + L-Alanine [extracellular space] → ADP [cytosol] + L-Alanine [cytosol] + H+ [cytosol] + Phosphate [cytosol]. L-alanine transport via ABC system, encoded by WP_024955241.1 and WP_024955314.1 and WP_024955315.1 and WP_024955317.1 and WP_037940605.1.
- L-Arabinose [extracellular space] + H+ [extracellular space] ⇌ L-Arabinose [cytosol] + H+ [cytosol]. L-arabinose transport via proton symport, encoded by WP_024955440.1.
- Cadmium [cytosol] + H+ [extracellular space] + Potassium [extracellular space] → H+ [cytosol] + Potassium [cytosol] + Cadmium [extracellular space]. Cadminum transport out via antiport, encoded by WP_024954411.1.
- Citrate [extracellular space] + H+ [extracellular space] + Nickel [extracellular space] → Citrate [cytosol] + H+ [cytosol] + Nickel [cytosol]. Citrate transport in via Ni complex, no gene assigned.
- Co2+ [cytosol] ⇌ Co2+ [extracellular space]. Cobalt (Co+2) transport via diffusion (extracellular to cytoplasm), no gene assigned.
- ATP [cytosol] + Cu2+ [cytosol] + H2O [cytosol] → ADP [cytosol] + H+ [cytosol] + Phosphate [cytosol] + Cu2+ [extracellular space]. Copper export via ATPase (EC 3.6.3.4), encoded by WP_024954351.1.
- D-Alanine [extracellular space] + H+ [extracellular space] ⇌ D-Alanine [cytosol] + H+ [cytosol]. D-alanine transport via proton symport, encoded by WP_024954167.1 or WP_024955062.1.
- H+ [extracellular space] + D-Serine [extracellular space] ⇌ H+ [cytosol] + D-Serine [cytosol]. D-serine transport via proton symport, encoded by WP_024955062.1.
- Ethanolamine [extracellular space] + H+ [extracellular space] → Ethanolamine [cytosol] + H+ [cytosol]. Ethanolamine transport inout via proton symport, encoded by WP_024955090.1.
- ATP [cytosol] + H2O [cytosol] + Fe2+ [extracellular space] → ADP [cytosol] + Fe2+ [cytosol] + H+ [cytosol] + Phosphate [cytosol]. Iron (II) transport via ABC system, encoded by WP_024953636.1 or WP_024954628.1.
- ATP [cytosol] + H2O [cytosol] + Fe3+ [extracellular space] → ADP [cytosol] + Fe3+ [cytosol] + H+ [cytosol] + Phosphate [cytosol]. Iron (III) transport via ABC system (EC 3.6.3.30), encoded by WP_024954135.1 and WP_024954136.1 and WP_024954137.1.
- Formate [extracellular space] + H+ [extracellular space] → Formate [cytosol] + H+ [cytosol]. Formate transport in via proton symport, encoded by WP_024953583.1.
- Fumarate [extracellular space] + H+ [extracellular space] ⇌ Fumarate [cytosol] + H+ [cytosol]. Fumarate reversible transport via symport, encoded by WP_024954741.1.
- 2 Phosphate [cytosol] + D-Glucose 1-phosphate [extracellular space] → D-Glucose 1-phosphate [cytosol] + 2 Phosphate [extracellular space]. Glucose 1 phosphate transport via phosphate antiport, no gene assigned.
- D-Gluconate [extracellular space] + H+ [extracellular space] ⇌ D-Gluconate [cytosol] + H+ [cytosol]. D-gluconate transport via proton symport, reversible, encoded by WP_024955447.1.
- ATP [cytosol] + H2O [cytosol] + L-Glutamate [extracellular space] → ADP [cytosol] + L-Glutamate [cytosol] + H+ [cytosol] + Phosphate [cytosol]. L-glutamate transport via ABC system (EC 3.6.3.21), encoded by WP_024953544.1 and WP_024954888.1.
- ATP [cytosol] + H2O [cytosol] + Glycine [periplasm] → ADP [cytosol] + Glycine [cytosol] + H+ [cytosol] + Phosphate [cytosol]. Glycine transport via ABC system, encoded by WP_024954605.1 and WP_024954606.1 and WP_024954607.1 and WP_024954608.1.
- Glycine betaine [extracellular space] + H+ [extracellular space] ⇌ Glycine betaine [cytosol] + H+ [cytosol]. Glycine betaine transport via proton symport, reversible, no gene assigned.
- H+ [periplasm] + Hexadecanoate (n-C16:0) [periplasm] → H+ [cytosol] + Hexadecanoate (n-C16:0) [cytosol]. Hexadecanoate transport via proton symport, encoded by WP_024954615.1.
- ATP [cytosol] + H2O [cytosol] + L-Isoleucine [extracellular space] → ADP [cytosol] + H+ [cytosol] + L-Isoleucine [cytosol] + Phosphate [cytosol]. L-isoleucine transport via ABC system, encoded by WP_024955241.1 and WP_024955314.1 and WP_024955315.1 and WP_024955317.1 and WP_037940605.1.
- H+ [extracellular space] + L-Isoleucine [extracellular space] ⇌ H+ [cytosol] + L-Isoleucine [cytosol]. L isoleucine reversible transport via proton symport, encoded by WP_024955605.1 and WP_037940709.1.
- Potassium [extracellular space] → Potassium [cytosol]. Potassium transport via uniport (facilitated diffusion), encoded by WP_024953492.1.
- ATP [cytosol] + H2O [cytosol] + L-Leucine [extracellular space] → ADP [cytosol] + H+ [cytosol] + L-Leucine [cytosol] + Phosphate [cytosol]. L-leucine transport via ABC system, encoded by WP_024955241.1 and WP_024955314.1 and WP_024955315.1 and WP_024955317.1 and WP_037940605.1.
- H+ [extracellular space] + L-Leucine [extracellular space] ⇌ H+ [cytosol] + L-Leucine [cytosol]. L leucine reversible transport via proton symport, encoded by WP_024955605.1 and WP_037940709.1.
- L-Lysine [cytosol] + H+ [extracellular space] → H+ [cytosol] + L-Lysine [extracellular space]. L lysine transport out via proton antiport reversible, encoded by WP_024955401.1.
- L-Lactate [cytosol] + Sodium [cytosol] + 2 H+ [extracellular space] + L-Malate [extracellular space] → 2 H+ [cytosol] + L-Malate [cytosol] + L-Lactate [extracellular space] + Sodium [extracellular space]. Malate HNa lactate antiporter, encoded by WP_024953713.1.
- H+ [extracellular space] + L-Malate [extracellular space] ⇌ H+ [cytosol] + L-Malate [cytosol]. L malate reversible transport via proton symport, encoded by WP_024954741.1.
- H+ [extracellular space] + D-Mannose 6-phosphate [extracellular space] ⇌ H+ [cytosol] + D-Mannose 6-phosphate [cytosol]. MAN6P transport inout via proton symport, no gene assigned.
- ATP [cytosol] + H2O [cytosol] + L-Methionine [extracellular space] → ADP [cytosol] + H+ [cytosol] + L-Methionine [cytosol] + Phosphate [cytosol]. L-methionine transport via ABC system, encoded by WP_024955916.1 and WP_024955917.1 and WP_024955918.1.
- ATP [cytosol] + H2O [cytosol] + L Methionine S oxide [extracellular space] → ADP [cytosol] + H+ [cytosol] + Phosphate [cytosol] + L Methionine S oxide [cytosol]. L methionine S oxide transport via ABC system, encoded by WP_024955916.1 and WP_024955917.1 and WP_024955918.1.
- Magnesium [extracellular space] → Magnesium [cytosol]. Magnesium transport in/out via permease (no H+), encoded by WP_024953642.1 or WP_024953837.1.
- ATP [cytosol] + H2O [cytosol] + Mn2+ [extracellular space] → ADP [cytosol] + H+ [cytosol] + Mn2+ [cytosol] + Phosphate [cytosol]. Manganese transport via ABC system (EC 3.6.3.35), encoded by WP_024954462.1 and WP_024954463.1 and WP_024955115.1.
- Sodium [cytosol] + 2 H+ [extracellular space] → 2 H+ [cytosol] + Sodium [extracellular space]. Sodium proton antiporter (H:NA is 2), encoded by WP_024953889.1.
- H+ [periplasm] + Ammonium [periplasm] → H+ [cytosol] + Ammonium [cytosol]. Ammonia ireversible transport (periplasm), encoded by WP_024953608.1 or WP_024955986.1.
- H+ [periplasm] + Undecaprenyl diphosphate galactose-rhamnose-mannose-abequose-acetyl [cytosol] → H+ [cytosol] + Undecaprenyl diphosphate galactose-rhamnose-mannose-abequose-acetyl [periplasm]. O-antigen unit (O5) translocase, no gene assigned.
- Undecaprenyl diphosphate galactose-rhamnose-mannose-abequose-acetyl [periplasm] → Undecaprenyl diphosphate galactose-rhamnose-mannose-abequose-acetyl [extracellular space]. O-antigen unit (O5) translocase, no gene assigned.
- H+ [periplasm] + Octadecanoate (n-C18:0) [periplasm] → H+ [cytosol] + Octadecanoate (n-C18:0) [cytosol]. Octadecanoate transport via proton symport, encoded by WP_024955305.1.
- H+ [periplasm] + Octadecenoate (n-C18:1) [periplasm] → H+ [cytosol] + Octadecenoate (n-C18:1) [cytosol]. Octadecenoate transport via proton symport, encoded by WP_024955305.1.
- H+ [extracellular space] + Phenylacetic acid [extracellular space] ⇌ H+ [cytosol] + Phenylacetic acid [cytosol]. PACt2r, no gene assigned.
- ATP [cytosol] + H2O [cytosol] + Phosphate [extracellular space] → ADP [cytosol] + H+ [cytosol] + 2 Phosphate [cytosol]. Phosphate transport via ABC system (EC 3.6.3.27), encoded by WP_024954174.1 or (WP_024954174.1 and WP_024954175.1 and WP_024954176.1 and WP_084607316.1).
- 3 Sodium [extracellular space] + Phosphate [extracellular space] → 3 Sodium [cytosol] + Phosphate [cytosol]. Phosphate transport in/out via three Na+ symporter, encoded by WP_024954506.1.
- ATP [cytosol] + H2O [cytosol] + L-Proline [extracellular space] → ADP [cytosol] + H+ [cytosol] + Phosphate [cytosol] + L-Proline [cytosol]. L-proline transport via ABC system, encoded by WP_024954204.1 and WP_024954205.1 and WP_037940187.1.
- H+ [extracellular space] + D-O-Phosphoserine [extracellular space] ⇌ H+ [cytosol] + D-O-Phosphoserine [cytosol]. D O Phosphoserine transport inout via proton symport, no gene assigned.
- H+ [extracellular space] + Sulfate [extracellular space] → H+ [cytosol] + Sulfate [cytosol]. Sulfate transport in via proton symport, encoded by WP_024954236.1.
- Sulfur [extracellular space] ⇌ Sulfur [cytosol]. Sulfur diffusion, spontaneous (no gene).
- Succinate [cytosol] + L-tartrate [extracellular space] ⇌ L-tartrate [cytosol] + Succinate [extracellular space]. Tartrate/succinate antiporter, encoded by WP_024955828.1.
- H+ [extracellular space] + Thymidine [extracellular space] → H+ [cytosol] + Thymidine [cytosol]. Thymidine transport in via proton symport, no gene assigned.
- H+ [extracellular space] + Uracil [extracellular space] → H+ [cytosol] + Uracil [cytosol]. Uracil transport in via proton symport, encoded by WP_024955061.1.
- ATP [cytosol] + H2O [cytosol] + L-Valine [extracellular space] → ADP [cytosol] + H+ [cytosol] + Phosphate [cytosol] + L-Valine [cytosol]. L-valine transport via ABC system, encoded by WP_024955241.1 and WP_024955314.1 and WP_024955315.1 and WP_024955317.1 and WP_037940605.1.
- H+ [extracellular space] + L-Valine [extracellular space] ⇌ H+ [cytosol] + L-Valine [cytosol]. L valine reversible transport via proton symport, encoded by WP_024955605.1 and WP_037940709.1.
- Zinc [cytosol] + H+ [extracellular space] + Potassium [extracellular space] → H+ [cytosol] + Potassium [cytosol] + Zinc [extracellular space]. Zinc transport out via antiport, encoded by WP_024954411.1.
- ATP [cytosol] + H2O [cytosol] + Zinc [extracellular space] → ADP [cytosol] + H+ [cytosol] + Phosphate [cytosol] + Zinc [cytosol]. Zinc transport via ABC system (EC 3.6.3.5), encoded by WP_024954462.1 and WP_024954463.1 and WP_024955115.1.

Genes: WP_024955241.1, WP_024955314.1, WP_024955315.1, WP_024955317.1, WP_037940605.1, WP_024955440.1, WP_024954411.1, WP_024954351.1, WP_024954167.1, WP_024955062.1, WP_024955090.1, WP_024953636.1, WP_024954628.1, WP_024954135.1, WP_024954136.1, WP_024954137.1, WP_024953583.1, WP_024954741.1, WP_024955447.1, WP_024953544.1, WP_024954888.1, WP_024954605.1, WP_024954606.1, WP_024954607.1, WP_024954608.1, WP_024954615.1, WP_024955605.1, WP_037940709.1, WP_024953492.1, WP_024955401.1, WP_024953713.1, WP_024955916.1, WP_024955917.1, WP_024955918.1, WP_024953642.1, WP_024953837.1, WP_024954462.1, WP_024954463.1, WP_024955115.1, WP_024953889.1, WP_024953608.1, WP_024955986.1, WP_024955305.1, WP_024954174.1, WP_024954175.1, WP_024954176.1, WP_084607316.1, WP_024954506.1, WP_024954204.1, WP_024954205.1, WP_037940187.1, WP_024954236.1, WP_024955828.1, WP_024955061.1